Coenzymes and prosthetic groups in Sporolactobacillus terrae DSM 11697
Subsystem of EMBL GEMs Sporolactobacillus terrae DSM 11697, a genome-scale metabolic model of Sporolactobacillus terrae DSM 11697. It holds 4 reactions and 4 genes.
The model file names no subsystems; reactions are grouped by the subsystem or pathway that their identifiers have in BiGG, VMH, KEGG or MetaCyc, so a group may be only a fragment of its pathway.

- Dethiobiotin + 2 Sulfur => Biotin + H+ + Hydrogen sulfide in the cytosol. Biotin synthase (EC 2.8.1.6), encoded by WP_028976593.1.
- 2 S-Adenosyl-L-methionine + Uroporphyrinogen III => 2 S-Adenosyl-L-homocysteine + 2 H+ + Dihydrosirohydrochlorin in the cytosol. Uroporphyrinogen methyltransferase (EC 2.1.1.107), encoded by WP_010023394.1.
- NAD+ + Dihydrosirohydrochlorin => H+ + NADH + Sirohydrochlorin in the cytosol. Sirohydrochlorin dehydrogenase  NAD (EC 1.3.1.76), encoded by WP_028975872.1.
- Fe2+ + Sirohydrochlorin => 2 H+ + Siroheme in the cytosol. Sirohydrochlorin ferrochetalase (EC 4.99.1.4), encoded by WP_028975873.1.